RNA degradation - Ostreococcus tauri
KEGG pathway ota03018
Organism: Ostreococcus tauri (Eukaryotes > Plants > Green algae > Mamiellophyceae)
The steps and any description are KEGG's general ones. This genome's genes are matched to them by orthology.
Class: Genetic Information Processing > Folding, sorting and degradation

Interactions and regulation (reference wiring, genes placed by orthology)
Key: -> activation, -| inhibition, => induced expression, =| repressed expression, --- binding, -+- dissociation, ..> indirect effect, -/- lost interaction, ... state change.
OT_ostta07g03820 [PABPC] -> OT_ostta02g00240 [CNOT7_8]

Genes
OT_ostta09g00310: Scavenger mRNA decapping enzyme DcpS/DCS2 [K12584; EC 3.6.1.59]
OT_ostta07g02170: Exosome complex component CSL4 [K07573]
OT_ostta05g04950: Exosome complex RNA-binding protein 1/RRP40/RRP4 [K03679]
OT_ostta03g02530: Exoribonuclease, phosphorolytic domain 2 [K12586]
OT_ostta11g02910: Exoribonuclease, phosphorolytic domain 1 [K12589]
OT_ostta02g02750: Exoribonuclease, phosphorolytic domain 2 [K11600]
OT_ostta03g02150: Exoribonuclease, phosphorolytic domain 2 [K12590]
OT_ostta08g03440: Exoribonuclease, phosphorolytic domain 2 [K03678]
OT_ostta11g03220: Ribonuclease II/R [K12585; EC 3.1.13.-]
OT_ostta12g03120: Ribonuclease H-like domain [K12591; EC 3.1.13.-]
OT_ostta03g03740: Sas10/Utp3/C1D [K12592]
OT_ostta17g02310: M-phase phosphoprotein 6 [K12593]
OT_ostta15g00450: Ribonuclease II/R [K18681; EC 3.1.13.-]
OT_ostta07g01120: PAP/25A-associated [K03514; EC 2.7.7.19]
OT_ostta06g03010: Helicase, C-terminal [K12598; EC 5.6.2.6]
OT_ostta09g02930: Helicase, C-terminal [K12598; EC 5.6.2.6]
OT_ostta01g02930: Helicase, C-terminal [K12599; EC 5.6.2.6]
OT_ostta16g02010: Tetratricopeptide repeat [K12600]
OT_ostta10g00220: G-protein beta WD-40 repeat [K12602]
OT_ostta10g01030: Endonuclease/exonuclease/phosphatase [K12603; EC 3.1.13.4]
OT_ostta17g02325: Endonuclease/exonuclease/phosphatase [K12603; EC 3.1.13.4]
OT_ostta07g03420: CCR4-Not complex component, Not1, C-terminal [K12604]
OT_ostta06g00310: NOT2/NOT3/NOT5 [K12605]
OT_ostta16g01210: NOT2/NOT3/NOT5 [K12580]
OT_ostta11g03200: RNA recognition motif domain, eukaryote [K10643; EC 2.3.2.27]
OT_ostta02g00240: Ribonuclease H-like domain [K12581]
OT_ostta04g01220: Rcd1 [K12606]
OT_ostta01g01320: P-loop containing nucleoside triphosphate hydrolase [K12608]
OT_ostta09g00130: P-loop containing nucleoside triphosphate hydrolase [K12608]
OT_ostta02g04090: Helicase, C-terminal [K14442; EC 5.6.2.6]
OT_ostta18g01620: Helicase, C-terminal [K14442; EC 5.6.2.6]
OT_ostta07g03820: Polyadenylate-binding protein/Hyperplastic disc protein [K13126]
OT_ostta01g00100: Exonuclease, RNase T/DNA polymerase III [K12571; EC 3.1.13.4]
OT_ostta11g01730: Dcp1-like decapping [K12611; EC 3.-.-.-]
OT_ostta08g02650: NUDIX hydrolase, conserved site [K12613; EC 3.6.1.62]
OT_ostta06g01940: Helicase, C-terminal [K12614; EC 5.6.2.7]
OT_ostta10g02710: unnamed product [K12617]
OT_ostta06g03380: Putative 5-3 exonuclease [K12618; EC 3.1.13.-]
OT_ostta12g01740: Ribonucleoprotein LSM domain,eukaryotic/archaea-type [K12620]
OT_ostta01g01670: Ribonucleoprotein LSM domain,eukaryotic/archaea-type [K12621]
OT_ostta14g00330: Ribonucleoprotein LSM domain,eukaryotic/archaea-type [K12622]
OT_ostta06g01490: U6 snRNA-associated Sm-like protein LSm4/Small nuclear ribonucleoprotein Sm D1/D3 [K12623]
OT_ostta07g03030: Ribonucleoprotein LSM domain,eukaryotic/archaea-type [K12624]
OT_ostta16g00390: Ribonucleoprotein LSM domain,eukaryotic/archaea-type [K12625]
OT_ostta08g02680: Ribonucleoprotein LSM domain,eukaryotic/archaea-type [K12626]
OT_ostta08g00170: Ribonucleoprotein LSM domain,eukaryotic/archaea-type [K12627]
OT_ostta10g03435: NUDIX hydrolase, conserved site [K08311; EC 3.6.1.-]
OT_ostta01g01500: Enolase, N-terminal [K01689; EC 4.2.1.11]
OT_ostta02g03180: Polyribonucleotide nucleotidyltransferase [K00962; EC 2.7.7.8]
OT_ostta03g00780: Polyribonucleotide nucleotidyltransferase [K00962; EC 2.7.7.8]
OT_ostta04g00380: Pyrophosphate-dependent phosphofructokinase TP0108 [K00850; EC 2.7.1.11]
OT_ostta14g01830: Pyrophosphate-dependent phosphofructokinase TP0108 [K00850; EC 2.7.1.11]
OT_ostta04g04040: Heat shock protein 70 family [K04043]
OT_ostta10g00300: Chaperonin Cpn60 [K04077; EC 5.6.1.7]
OT_ostta07g02310: Chaperonin Cpn60 [K04077; EC 5.6.1.7]
